AMP biosynthesis via salvage pathway in Halomonas campaniensis

Class: Purine metabolism. Proteins placed by automatic annotation (unreviewed entries).

Sub-pathway: AMP from ADP
Step 1 of 1: adenylate kinase (EC 2.7.4.3). Genes: adk (JI62_06530, A0A246S290), adk (BDK63_001089, A0A7W5K1I6), adk (BDK63_002200, A0A7W5K3N3)
  AMP + ATP = 2 ADP [RHEA:12973]

Sub-pathway: AMP from adenine
Step 1 of 1: adenine phosphoribosyltransferase (EC 2.4.2.7). Genes: apt (JI62_09850, A0A246S2D2), apt (BDK63_001942, A0A7W5K331)
  AMP + diphosphate = 5-phospho-alpha-D-ribose 1-diphosphate + adenine [RHEA:16609]
